L-serine biosynthesis in Agrocybe pediades

Class: Amino-acid biosynthesis. Proteins placed by automatic annotation (unreviewed entries).

Sub-pathway: L-serine from 3-phospho-D-glycerate
Step 2 of 3: phosphoserine transaminase (EC 2.6.1.52). Genes: D9613_003221 (A0A8H4QR85)
  O-phospho-L-serine + 2-oxoglutarate = 3-phosphooxypyruvate + L-glutamate [RHEA:14329]
